Selenocompound metabolism - Leptotrichia alba
KEGG pathway lala00450
Organism: Leptotrichia alba (Prokaryotes > Bacteria > Fusobacteriota > Leptotrichia)
Projected from a reference pathway through KEGG orthologs, so not all of it need apply to this organism.
Only part of this genome's gene assignments is listed here.
Class: Metabolism > Metabolism of other amino acids

Reactions:
- L-Selenocystathionine => Selenohomocysteine. L-Selenocystathionine + H2O <=> Selenohomocysteine + Ammonia + Pyruvate (R04941, EC 4.4.1.13). Catalysed by cysteine-S-conjugate beta-lyase: AB8B28_09280.
- Selenohomocysteine => L-Selenomethionine. Selenohomocysteine + 5-Methyltetrahydropteroyltri-L-glutamate <=> L-Selenomethionine + Tetrahydropteroyltri-L-glutamate (R09365, EC 2.1.1.13). Catalysed by 5-methyltetrahydrofolate--homocysteine methyltransferase: metH (AB8B28_06790).
- L-Selenomethionine => Selenomethionyl-tRNA(Met). ATP + L-Selenomethionine + tRNA(Met) <=> AMP + Diphosphate + Selenomethionyl-tRNA(Met) (R04773, EC 6.1.1.10). Catalysed by methionyl-tRNA synthetase: metG (AB8B28_08490).
- Selenite => Hydrogen selenide. Hydrogen selenide + 3 NADP+ + 3 H2O <=> Selenite + 3 NADPH + 5 H+ (R03596, EC 1.8.1.9). Catalysed by thioredoxin reductase (NADPH): trxB (AB8B28_10050).
- Methylselenic acid => Methaneselenol. 2 NADPH + 2 H+ + Methylselenic acid <=> 2 NADP+ + 2 H2O + Methaneselenol (R09372, EC 1.8.1.9). Catalysed by thioredoxin reductase (NADPH): trxB.
